# Teichoic acid biosynthesis - Candidatus Thiothrix singaporensis
KEGG pathway this00552
Organism: Candidatus Thiothrix singaporensis (Prokaryotes > Bacteria > other Gammaproteobacteria > Thiothrix)
Derived from the reference map by orthology, which does not show that the pathway is active here.
Class: Metabolism > Glycan biosynthesis and metabolism

Reactions:
  di-trans,poly-cis-Undecaprenyl diphosphate => di-trans,poly-cis-Undecaprenyl phosphate. di-trans,poly-cis-Undecaprenyl diphosphate + H2O <=> di-trans,poly-cis-Undecaprenyl phosphate + Orthophosphate (R05627, EC 3.6.1.27). Catalysed by undecaprenyl-diphosphatase: HZT40_01755.
  UDP-N-acetyl-D-glucosamine + di-trans,poly-cis-Undecaprenyl phosphate => N-Acetyl-alpha-D-glucosaminyl-diphospho-ditrans,octacis-undecaprenol. UDP-N-acetyl-D-glucosamine + di-trans,poly-cis-Undecaprenyl phosphate <=> N-Acetyl-alpha-D-glucosaminyl-diphospho-ditrans,octacis-undecaprenol + UMP (R12859, EC 2.7.8.33). Catalysed by UDP-GlcNAc:undecaprenyl-phosphate/decaprenyl-phosphate GlcNAc-1-phosphate transferase: HZT40_22610, wecA (HZT40_13605).
  UDP-N-acetyl-alpha-D-glucosamine => UDP-2-acetamido-4-dehydro-2,6-dideoxyglucose. UDP-N-acetyl-alpha-D-glucosamine <=> UDP-2-acetamido-4-dehydro-2,6-dideoxyglucose + H2O (R10266, EC 4.2.1.135). Catalysed by UDP-N-acetylglucosamine 4,6-dehydratase: HZT40_09495.
  UDP-D-glucose + 1,2-Diacyl-sn-glycerol => alpha-Glc-DAG. UDP-D-glucose + 1,2-Diacyl-sn-glycerol <=> UDP + alpha-Glc-DAG (R12902, EC 2.4.1.337). Catalysed by 1,2-diacylglycerol 3-alpha-glucosyltransferase: HZT40_10465.
